Organism: Oryza rufipogon

Inferred computationally, by protein orthology, from the curated rice pathway; names of forms and residue numbers follow that pathway's proteins.

Steps (the source gives no order):

(1) Expression of XXT1
Outputs: ORUFI03G14790
Compartment: cell wall

(2) Expression of CSLD1
Outputs: ORUFI10G20920
Compartment: plasma membrane

(3) Expression of EXPA17
Outputs: ORUFI06G00560
Compartment: cell wall

(4) Expression of FH1
Outputs: ORUFI01G43800
Compartment: plasma membrane

(5) Expression of SNDP1
Outputs: ORUFI10G01020
Compartment: plasma membrane

(6) Expression of AUX1
Outputs: ORUFI01G41080
Compartment: plasma membrane

(7) Expression of NOX3
Outputs: ORUFI01G39720
Compartment: plasma membrane

(8) Expression of ABIL2
Outputs: ORUFI05G29930
Compartment: cytosol

(9) Expression of SAPK10
Outputs: ORUFI01G38920
Compartment: cytosol

Members (9): ORUFI01G38920, ORUFI01G39720, ORUFI01G41080, ORUFI01G43800, ORUFI03G14790, ORUFI05G29930, ORUFI06G00560, ORUFI10G01020, ORUFI10G20920

Pathway: Development of root hair
Plant Reactome R-ORU-9639861; GO: root hair cell development (GO:0080147)

Parent pathway: Root structure development